Organism: Trematosphaeria pertusa. Proteins placed by automatic annotation (unreviewed entries).

Other members. Genes: BU26DRAFT_542489 (A0A6A6I4A9), BU26DRAFT_521622 (A0A6A6I6G3), BU26DRAFT_565101 (A0A6A6IIS1), BU26DRAFT_472744 (A0A6A6J178)

Pathway: oxidative phosphorylation (energy metabolism) in Trematosphaeria pertusa.
